L-proline degradation into L-glutamate in Salinibacillus kushneri

Class: Amino-acid degradation. Proteins placed by automatic annotation (unreviewed entries).

Sub-pathway: L-glutamate from L-proline
Step 1 of 2: proline dehydrogenase (EC 1.5.5.2). Genes: SAMN05421676_12120 (A0A1I0JID7)
  L-proline + a quinone = (S)-1-pyrroline-5-carboxylate + a quinol + H(+) [RHEA:23784]
Step 2 of 2: L-glutamate gamma-semialdehyde dehydrogenase (EC 1.2.1.88). Genes: rocA (SAMN05421676_107193, A0A1I0GY80)
  L-glutamate 5-semialdehyde + NAD(+) + H2O = L-glutamate + NADH + 2 H(+) [RHEA:30235]
